A KEGG organism pathway
Organism: Chryseobacterium daecheongense (Prokaryotes > Bacteria > Bacteroidota > Chryseobacterium)
Projected from a reference pathway through KEGG orthologs, so not all of it need apply to this organism.

Reaction sequence 1:
1) L-Glutamyl-tRNA(Glu) => (S)-4-Amino-5-oxopentanoate. L-Glutamyl-tRNA(Glu) + NADPH + H+ <=> (S)-4-Amino-5-oxopentanoate + tRNA(Glu) + NADP+ (R04109, EC 1.2.1.70). Catalysed by glutamyl-tRNA reductase: hemA (MUU74_04275).
2) (S)-4-Amino-5-oxopentanoate => 5-Aminolevulinate. 5-Aminolevulinate <=> (S)-4-Amino-5-oxopentanoate (R02272, EC 5.4.3.8). Catalysed by glutamate-1-semialdehyde 2,1-aminomutase: hemL (MUU74_10015).
3) 5-Aminolevulinate => Porphobilinogen. 2 5-Aminolevulinate <=> Porphobilinogen + 2 H2O (R00036, EC 4.2.1.24). Catalysed by porphobilinogen synthase: hemB (MUU74_09585).
4) Porphobilinogen => Hydroxymethylbilane. 4 Porphobilinogen + H2O <=> Hydroxymethylbilane + 4 Ammonia (R00084, EC 2.5.1.61). Catalysed by hydroxymethylbilane synthase: hemC (MUU74_04285).
5) Hydroxymethylbilane => Uroporphyrinogen III. Hydroxymethylbilane <=> Uroporphyrinogen III + H2O (R03165, EC 4.2.1.75). Catalysed by uroporphyrinogen-III synthase: MUU74_03960.
6) Uroporphyrinogen III => Precorrin 2. 2 S-Adenosyl-L-methionine + Uroporphyrinogen III <=> 2 S-Adenosyl-L-homocysteine + Precorrin 2 (R03194, EC 2.1.1.107). Catalysed by uroporphyrin-III C-methyltransferase / precorrin-2 dehydrogenase / sirohydrochlorin ferrochelatase: cobA (MUU74_13485).
7) Precorrin 2 => Sirohydrochlorin. Precorrin 2 + NAD+ <=> Sirohydrochlorin + NADH + H+ (R03947, EC 1.3.1.76). Catalysed by uroporphyrin-III C-methyltransferase / precorrin-2 dehydrogenase / sirohydrochlorin ferrochelatase: cobA.
8) Sirohydrochlorin => Siroheme. Siroheme + 2 H+ <=> Fe2+ + Sirohydrochlorin (R02864, EC 4.99.1.4). Catalysed by uroporphyrin-III C-methyltransferase / precorrin-2 dehydrogenase / sirohydrochlorin ferrochelatase: cobA.

Reaction sequence 2 (genes listed for only part of it):
1) L-Glutamate => L-Glutamyl-tRNA(Glu). tRNA(Glu) + L-Glutamate + ATP <=> L-Glutamyl-tRNA(Glu) + Diphosphate + AMP (R05578, EC 6.1.1.17). Catalysed by glutamyl-tRNA synthetase: gltX (MUU74_07020).
2) L-Glutamyl-tRNA(Glu) => (S)-4-Amino-5-oxopentanoate. Reaction R04109 (hemA), as in step 1 of reaction sequence 1.
3) (S)-4-Amino-5-oxopentanoate => 5-Aminolevulinate. Reaction R02272 (hemL), as in step 2 of reaction sequence 1.
4) 5-Aminolevulinate => Porphobilinogen. Reaction R00036 (hemB), as in step 3 of reaction sequence 1.
5) Porphobilinogen => Hydroxymethylbilane. Reaction R00084 (hemC), as in step 4 of reaction sequence 1.
6) Hydroxymethylbilane => Uroporphyrinogen III. Reaction R03165 (MUU74_03960), as in step 5 of reaction sequence 1.
7) Uroporphyrinogen III => Coproporphyrinogen III. Uroporphyrinogen III <=> Coproporphyrinogen III + 4 CO2 (R03197, EC 4.1.1.37). Catalysed by uroporphyrinogen decarboxylase: hemE (MUU74_04295).
8) Coproporphyrinogen III => Protoporphyrinogen IX. Coproporphyrinogen III + 2 S-Adenosyl-L-methionine <=> Protoporphyrinogen IX + 2 CO2 + 2 L-Methionine + 2 5'-Deoxyadenosine (R06895, EC 1.3.98.3). Catalysed by oxygen-independent coproporphyrinogen III oxidase: hemN (MUU74_15465).
9) Protoporphyrinogen IX => Protoporphyrin. Protoporphyrinogen IX + 3 Acceptor <=> Protoporphyrin + 3 Reduced acceptor (R12605, EC 1.3.99.-). Catalysed by protoporphyrinogen IX oxidase: MUU74_16285.
10) Protoporphyrin => Heme. Reaction R00310. No gene is listed for this step.

Further reactions:
  Cob(II)yrinate a,c diamide => Adenosyl cobyrinate a,c diamide. 2 ATP + 2 Cob(II)yrinate a,c diamide + [Reduced NADPH---hemoprotein reductase] <=> 2 Triphosphate + 2 Adenosyl cobyrinate a,c diamide + [Oxidized NADPH---hemoprotein reductase] (R12184, EC 2.5.1.17). Catalysed by cob(I)alamin adenosyltransferase: MUU74_09640.
  Cob(I)yrinate a,c diamide => Adenosyl cobyrinate a,c diamide. Cob(I)yrinate a,c diamide + ATP <=> Adenosyl cobyrinate a,c diamide + Triphosphate (R05220, EC 2.5.1.17). Catalysed by cob(I)alamin adenosyltransferase: MUU74_09640.
  Uroporphyrinogen I => Coproporphyrinogen I. Uroporphyrinogen I <=> Coproporphyrinogen I + 4 CO2 (R04972, EC 4.1.1.37). Catalysed by uroporphyrinogen decarboxylase: hemE.
  Cob(I)alamin => Cobamide coenzyme. ATP + Cob(I)alamin <=> Triphosphate + Cobamide coenzyme (R01492, EC 2.5.1.17). Catalysed by cob(I)alamin adenosyltransferase: MUU74_09640.
  Cobinamide => Adenosyl cobinamide. ATP + Cobinamide <=> Triphosphate + Adenosyl cobinamide (R07268, EC 2.5.1.17). Catalysed by cob(I)alamin adenosyltransferase: MUU74_09640.

Name of this pathway: Porphyrin metabolism - Chryseobacterium daecheongense
KEGG pathway cdae00860
Class: Metabolism > Metabolism of cofactors and vitamins

Modules complete in this genome:
  Siroheme biosynthesis, glutamyl-tRNA => siroheme (M00846)
